Metabolism of xenobiotics by cytochrome P450 in Strongylocentrotus purpuratus
Subsystem of Path2Models BMID000000141635, a genome-scale metabolic model of Strongylocentrotus purpuratus. It holds 48 reactions and 36 genes.
The model assigns no subsystems; reactions are grouped by the KEGG pathway of their KEGG reaction, so a group may be only a fragment of its pathway. Arrows are two-way because the pipeline did not curate directions.

1. 2-bromoacetaldehyde:glutathione S-(formylmethyl)transferase, EC 2.5.1.18
   H(+) + bromide + S-(Formylmethyl)glutathione <-> glutathione + 2-Bromoacetaldehyde  (intracellular)
   Genes: LOC100893229 or LOC574614 or LOC574676 or LOC574739 or LOC578378 or LOC579110 or LOC579788 or LOC579911 or LOC581106 or LOC583081 or LOC584003 or LOC587859 or LOC588493 or LOC588496 or LOC591076 or LOC591844 or LOC753016 or LOC754063 or LOC756610
   KEGG R07116

2. 1,2-dibromoethane:glutathione ethylenetransferase (episulfonium-forming), EC 2.5.1.18
   2 H(+) + 2 bromide + Glutathione episulfonium ion <-> H(+) + glutathione + 1,2-dibromoethane  (intracellular)
   Genes: LOC100893229 or LOC574614 or LOC574676 or LOC574739 or LOC578378 or LOC579110 or LOC579788 or LOC579911 or LOC581106 or LOC583081 or LOC584003 or LOC587859 or LOC588493 or LOC588496 or LOC591076 or LOC591844 or LOC753016 or LOC754063 or LOC756610
   KEGG R07113

3. trichloroethene:glutathione S-(1,2-dichlorovinyl)transferase, EC 2.5.1.18
   H(+) + Cl(-) + DCVG <-> trichloroethene + glutathione  (intracellular)
   Genes: LOC100893229 or LOC574614 or LOC574676 or LOC574739 or LOC578378 or LOC579110 or LOC579788 or LOC579911 or LOC581106 or LOC583081 or LOC584003 or LOC587859 or LOC588493 or LOC588496 or LOC591076 or LOC591844 or LOC753016 or LOC754063 or LOC756610
   KEGG R07100

4. 2,3-dihydro-2-S-glutathionyl-3-hydroxy bromobenzene glutathione-lyase (epoxide-forming), EC 2.5.1.18
   Bromobenzene-2,3-oxide + glutathione <-> 2,3-Dihydro-2-S-glutathionyl-3-hydroxy bromobenzene  (intracellular)
   Genes: LOC100893229 or LOC574614 or LOC574676 or LOC574739 or LOC578378 or LOC579110 or LOC579788 or LOC579911 or LOC581106 or LOC583081 or LOC584003 or LOC587859 or LOC588493 or LOC588496 or LOC591076 or LOC591844 or LOC753016 or LOC754063 or LOC756610
   KEGG R07070

5. 1,1-dichloroethylene-epoxide:glutathione S-(chloroepoxyethyl)transferase [2-(S-glutathionyl)acetyl-chloride-forming], EC 2.5.1.18
   H(+) + Cl(-) + 2-(S-Glutathionyl)acetyl chloride <-> glutathione + 1,1-Dichloroethylene epoxide  (intracellular)
   Genes: LOC100893229 or LOC574614 or LOC574676 or LOC574739 or LOC578378 or LOC579110 or LOC579788 or LOC579911 or LOC581106 or LOC583081 or LOC584003 or LOC587859 or LOC588493 or LOC588496 or LOC591076 or LOC591844 or LOC753016 or LOC754063 or LOC756610
   KEGG R07092

6. S-(2,2-dichloro-1-hydroxy)ethyl-glutathione 2,2-dichloroacetaldehyde-lyase (glutathione-forming), EC 2.5.1.18
   2,2-Dichloroacetaldehyde + glutathione <-> S-(2,2-Dichloro-1-hydroxy)ethyl glutathione  (intracellular)
   Genes: LOC100893229 or LOC574614 or LOC574676 or LOC574739 or LOC578378 or LOC579110 or LOC579788 or LOC579911 or LOC581106 or LOC583081 or LOC584003 or LOC587859 or LOC588493 or LOC588496 or LOC591076 or LOC591844 or LOC753016 or LOC754063 or LOC756610
   KEGG R07091

7. chloroacetyl-chloride:glutathione S-chloroacetyltransferase, EC 2.5.1.18
   H(+) + Cl(-) + S-(2-Chloroacetyl)glutathione <-> Chloroacetyl chloride + glutathione  (intracellular)
   Genes: LOC100893229 or LOC574614 or LOC574676 or LOC574739 or LOC578378 or LOC579110 or LOC579788 or LOC579911 or LOC581106 or LOC583081 or LOC584003 or LOC587859 or LOC588493 or LOC588496 or LOC591076 or LOC591844 or LOC753016 or LOC754063 or LOC756610
   KEGG R07093

8. 2-(S-glutathionyl)acetyl-chloride:glutathione 2-(S-glutathionyl)acetyltransferase, EC 2.5.1.18
   H(+) + Cl(-) + 2-(S-Glutathionyl)acetyl glutathione <-> glutathione + 2-(S-Glutathionyl)acetyl chloride  (intracellular)
   Genes: LOC100893229 or LOC574614 or LOC574676 or LOC574739 or LOC578378 or LOC579110 or LOC579788 or LOC579911 or LOC581106 or LOC583081 or LOC584003 or LOC587859 or LOC588493 or LOC588496 or LOC591076 or LOC591844 or LOC753016 or LOC754063 or LOC756610
   KEGG R07094

9. 3,4-dihydro-3-hydroxy-4-S-glutathionyl bromobenzene glutathione-lyase (epoxide-forming), EC 2.5.1.18
   Bromobenzene-3,4-oxide + glutathione <-> 3,4-Dihydro-3-hydroxy-4-S-glutathionyl bromobenzene  (intracellular)
   Genes: LOC100893229 or LOC574614 or LOC574676 or LOC574739 or LOC578378 or LOC579110 or LOC579788 or LOC579911 or LOC581106 or LOC583081 or LOC584003 or LOC587859 or LOC588493 or LOC588496 or LOC591076 or LOC591844 or LOC753016 or LOC754063 or LOC756610
   KEGG R07069

10. 1-nitro-7-glutathionyl-8-hydroxy-7,8-dihydronaphthalene glutathione-lyase (epoxide-forming), EC 2.5.1.18
   1-Nitronaphthalene-7,8-oxide + glutathione <-> 1-Nitro-7-glutathionyl-8-hydroxy-7,8-dihydronaphthalene  (intracellular)
   Genes: LOC100893229 or LOC574614 or LOC574676 or LOC574739 or LOC578378 or LOC579110 or LOC579788 or LOC579911 or LOC581106 or LOC583081 or LOC584003 or LOC587859 or LOC588493 or LOC588496 or LOC591076 or LOC591844 or LOC753016 or LOC754063 or LOC756610
   KEGG R07024

11. 1-nitro-7-hydroxy-8-glutathionyl-7,8-dihydronaphthalene glutathione-lyase (epoxide-forming), EC 2.5.1.18
   1-Nitronaphthalene-7,8-oxide + glutathione <-> 1-Nitro-7-hydroxy-8-glutathionyl-7,8-dihydronaphthalene  (intracellular)
   Genes: LOC100893229 or LOC574614 or LOC574676 or LOC574739 or LOC578378 or LOC579110 or LOC579788 or LOC579911 or LOC581106 or LOC583081 or LOC584003 or LOC587859 or LOC588493 or LOC588496 or LOC591076 or LOC591844 or LOC753016 or LOC754063 or LOC756610
   KEGG R07023

12. 1-nitro-5-hydroxy-6-glutathionyl-5,6-dihydronaphthalene glutathione-lyase (epoxide-forming), EC 2.5.1.18
   1-Nitronaphthalene-5,6-oxide + glutathione <-> 1-Nitro-5-hydroxy-6-glutathionyl-5,6-dihydronaphthalene  (intracellular)
   Genes: LOC100893229 or LOC574614 or LOC574676 or LOC574739 or LOC578378 or LOC579110 or LOC579788 or LOC579911 or LOC581106 or LOC583081 or LOC584003 or LOC587859 or LOC588493 or LOC588496 or LOC591076 or LOC591844 or LOC753016 or LOC754063 or LOC756610
   KEGG R07025

13. 1-nitro-5-glutathionyl-6-hydroxy-5,6-dihydronaphthalene glutathione-lyase (epoxide-forming), EC 2.5.1.18
   1-Nitronaphthalene-5,6-oxide + glutathione <-> 1-Nitro-5-glutathionyl-6-hydroxy-5,6-dihydronaphthalene  (intracellular)
   Genes: LOC100893229 or LOC574614 or LOC574676 or LOC574739 or LOC578378 or LOC579110 or LOC579788 or LOC579911 or LOC581106 or LOC583081 or LOC584003 or LOC587859 or LOC588493 or LOC588496 or LOC591076 or LOC591844 or LOC753016 or LOC754063 or LOC756610
   KEGG R07026

14. glutathione-S-transferase, EC 2.5.1.18
   glutathione + aflatoxin B1 exo-8,9-epoxide <-> Aflatoxin B1exo-8,9-epoxide-GSH  (intracellular)
   Genes: LOC100893229 or LOC574614 or LOC574676 or LOC574739 or LOC578378 or LOC579110 or LOC579788 or LOC579911 or LOC581106 or LOC583081 or LOC584003 or LOC587859 or LOC588493 or LOC588496 or LOC591076 or LOC591844 or LOC753016 or LOC754063 or LOC756610
   KEGG R09409

15. 7,8-dihydro-7-hydroxy-8-S-glutathionyl-benzo[a]pyrene hydrolase, EC 2.5.1.18
   H2O + 7,8-Dihydro-7-hydroxy-8-S-glutathionyl-benzo[a]pyrene <-> Benzo[a]pyrene-7,8-diol + glutathione  (intracellular)
   Genes: LOC100893229 or LOC574614 or LOC574676 or LOC574739 or LOC578378 or LOC579110 or LOC579788 or LOC579911 or LOC581106 or LOC583081 or LOC584003 or LOC587859 or LOC588493 or LOC588496 or LOC591076 or LOC591844 or LOC753016 or LOC754063 or LOC756610
   KEGG R07084

16. benzo[a]pyrene-7,8-diol, NADPH:oxygen oxidoreductase (RH-hydroxylating or -epoxidizing), EC 1.14.14.1
   H(+) + dioxygen + Benzo[a]pyrene-7,8-diol + NADPH <-> benzo[a]pyrene diol epoxide I + H2O + NADP(+)  (intracellular)
   Genes: LOC578598 or LOC578655 or LOC578821 or LOC579059 or LOC581116
   KEGG R07085

17. 1-nitronaphthalene, NADPH:oxygen oxidoreductase (RH-hydroxylating or -epoxidizing), EC 1.14.14.1
   H2O + 1-Nitronaphthalene-5,6-oxide + NADP(+) <-> H(+) + dioxygen + 1-nitronaphthalene + NADPH  (intracellular)
   Genes: LOC578598 or LOC578655
   KEGG R07022

18. 1-nitronaphthalene, NADPH:oxygen oxidoreductase (RH-hydroxylating or -epoxidizing), EC 1.14.14.1
   H2O + NADP(+) + 1-Nitronaphthalene-7,8-oxide <-> H(+) + dioxygen + 1-nitronaphthalene + NADPH  (intracellular)
   Genes: LOC578598 or LOC578655
   KEGG R07021

19. R09404, EC 1.14.14.1
   H(+) + aflatoxin B1 + dioxygen + NADPH <-> Aflatoxin Q1 + H2O + NADP(+)  (intracellular)
   Genes: LOC578821 or LOC579059 or LOC581116
   KEGG R09404

20. R09408, EC 1.14.14.1
   H2O + NADP(+) + aflatoxin B1 exo-8,9-epoxide <-> H(+) + aflatoxin B1 + dioxygen + NADPH  (intracellular)
   Genes: LOC578821 or LOC579059 or LOC581116
   KEGG R09408

21. 9-hydroxybenzo[a]pyrene, NADPH:oxygen oxidoreductase (RH-hydroxylating or -epoxidizing), EC 1.14.14.1
   H(+) + dioxygen + NADPH + 9-Hydroxybenzo[a]pyrene <-> 9-Hydroxybenzo[a]pyrene-4,5-oxide + H2O + NADP(+)  (intracellular)
   Genes: LOC578598 or LOC578655 or LOC578821 or LOC579059 or LOC581116
   KEGG R07087

22. Benzpyrene, NADPH:oxygen oxidoreductase (RH-hydroxylating or -epoxidizing), EC 1.14.14.1
   H2O + NADP(+) + Benzo[a]pyrene-9,10-oxide <-> H(+) + benzo[a]pyrene + dioxygen + NADPH  (intracellular)
   Genes: LOC578598 or LOC578655 or LOC578821 or LOC579059 or LOC581116
   KEGG R07079

23. Benzpyrene,NADPH:oxygen oxidoreductase (RH-hydroxylating or -epoxidizing), EC 1.14.14.1
   H2O + NADP(+) + Benzo[a]pyrene-7,8-oxide <-> H(+) + benzo[a]pyrene + dioxygen + NADPH  (intracellular)
   Genes: LOC578598 or LOC578655 or LOC578821 or LOC579059 or LOC581116
   KEGG R07080

24. Benzpyrene,NADPH:oxygen oxidoreductase (RH-hydroxylating or -epoxidizing), EC 1.14.14.1
   H2O + NADP(+) + Benzo[a]pyrene-4,5-oxide <-> H(+) + benzo[a]pyrene + dioxygen + NADPH  (intracellular)
   Genes: LOC578598 or LOC578655 or LOC578821 or LOC579059 or LOC581116
   KEGG R07081

25. R09441, EC 1.14.14.1
   H(+) + dioxygen + NADPH + 7,12-dimethyltetraphene <-> 7-Hydroxymethyl-12-methylbenz[a]anthracene + H2O + NADP(+)  (intracellular)
   Genes: LOC578598 or LOC578655
   KEGG R09441

26. R09442, EC 1.14.14.1
   H(+) + dioxygen + NADPH + 7,12-dimethyltetraphene <-> 7,12-Dimethylbenz[a]anthracene 5,6-oxide + H2O + NADP(+)  (intracellular)
   Genes: LOC578598 or LOC578655
   KEGG R09442

27. microsomal epoxide hydrolase, EC 3.3.2.9
   7,12-Dimethylbenz[a]anthracene 5,6-oxide + H2O <-> trans-5,6-Dihydro-5,6-dihydroxy-7,12-dimethylbenz[a]anthracene  (intracellular)
   Genes: LOC588166
   KEGG R09443

28. R09418, EC 1.14.14.1
   H(+) + trans-3,4-Dihydro-3,4-dihydroxy-7,12-dimethylbenz[a]anthracene + dioxygen + NADPH <-> (1aalpha,2beta,3alpha,11calpha)-1a,2,3,11c-Tetrahydro-6,11-dimethylbenzo[6,7]phenanthro[3,4-b]oxirene-2,3-diol + H2O + NADP(+)  (intracellular)
   Genes: LOC578598 or LOC578655
   KEGG R09418

29. 1,2-Dihydronaphthalene-1,2-diol dehydrogenase, EC 1.3.1.20
   H(+) + NADPH + naphthalene-1,2-diol <-> (1R,2S)-1,2-dihydronaphthalene-1,2-diol + NADP(+)  (intracellular)
   Genes: LOC581125
   KEGG R07015

30. (1R,2S)-naphthalene 1,2-oxide hydrolase, EC 3.3.2.9
   H2O + (1R,2S)-naphthalene 1,2-oxide <-> (1R,2S)-1,2-dihydronaphthalene-1,2-diol  (intracellular)
   Genes: LOC588166
   KEGG R07013

31. (1S,2R)-naphthalene 1,2-oxide hydrolase, EC 3.3.2.9
   H2O + (1S,2R)-Naphthalene 1,2-oxide <-> (1R,2S)-1,2-dihydronaphthalene-1,2-diol  (intracellular)
   Genes: LOC588166
   KEGG R07014

32. naphthalene, NADPH:oxygen oxidoreductase (RH-hydroxylating or -epoxidizing), EC 1.14.14.1
   H2O + (1R,2S)-naphthalene 1,2-oxide + NADP(+) <-> H(+) + naphthalene + dioxygen + NADPH  (intracellular)
   Genes: LOC578598 or LOC578655
   KEGG R07000

33. Naphthalene, NADPH:oxygen oxidoreductase (RH-hydroxylating or -epoxidizing), EC 1.14.14.1
   H2O + (1S,2R)-Naphthalene 1,2-oxide + NADP(+) <-> H(+) + naphthalene + dioxygen + NADPH  (intracellular)
   Genes: LOC578598 or LOC578655
   KEGG R07001

34. carbonyl reductase, EC 1.1.1.146, 1.1.1.184, 1.3.1.20
   H(+) + 4-(N-nitrosomethylamino)-1-(3-pyridyl)butan-1-one + NADPH <-> 4-(Methylnitrosamino)-1-(3-pyridyl)-1-butanol + NADP(+)  (intracellular)
   Genes: hsd11b1 or LOC105447311
   KEGG R09420

35. R09426, EC 2.4.1.17
   H(+) + 4-(Methylnitrosamino)-1-(3-pyridyl)-1-butanol glucuronide + UDP <-> 4-(Methylnitrosamino)-1-(3-pyridyl)-1-butanol + UDP-alpha-D-glucuronate(3-)  (intracellular)
   Genes: LOC578573 or LOC578628 or LOC592078 or LOC592958 or LOC593427 or LOC764059
   KEGG R09426

36. R09427, EC 2.4.1.17
   UDP + NNAL-N-glucuronide <-> 4-(Methylnitrosamino)-1-(3-pyridyl)-1-butanol + UDP-alpha-D-glucuronate(3-)  (intracellular)
   Genes: LOC578573 or LOC578628 or LOC592078 or LOC592958 or LOC593427 or LOC764059
   KEGG R09427

37. UDP-glucuronate beta-D-glucuronosyltransferase, EC 2.4.1.17
   H(+) + UDP + Urochloralic acid <-> 2,2,2-trichloroethanol + UDP-alpha-D-glucuronate(3-)  (intracellular)
   Genes: LOC578573 or LOC578628 or LOC592078 or LOC592958 or LOC593427 or LOC764059
   KEGG R07106

38. trichloroethanol:NAD+ oxidoreductase, EC 1.1.1.1
   H2O + 2,2,2-trichloroethanol + NAD(+) <-> H(+) + NADH(2-) + chloral hydrate  (intracellular)
   Genes: adh5 or 756103
   KEGG R07105

39. benzo[a]pyrene-7,8-oxide hydrolase, EC 3.3.2.9
   H2O + Benzo[a]pyrene-7,8-oxide <-> Benzo[a]pyrene-7,8-diol  (intracellular)
   Genes: LOC588166
   KEGG R07082

40. 4,5-dihydro-4-hydroxy-5-S-glutathionyl-benzo[a]pyrene glutathione-lyase (epoxide-forming), EC 2.5.1.18
   glutathione + Benzo[a]pyrene-4,5-oxide <-> 4,5-Dihydro-4-hydroxy-5-S-glutathionyl-benzo[a]pyrene  (intracellular)
   Genes: LOC100893229 or LOC574614 or LOC574676 or LOC574739 or LOC578378 or LOC579110 or LOC579788 or LOC579911 or LOC581106 or LOC583081 or LOC584003 or LOC587859 or LOC588493 or LOC588496 or LOC591076 or LOC591844 or LOC753016 or LOC754063 or LOC756610
   KEGG R07083

41. (1S)-hydroxy-(2S)-glutathionyl-1,2-dihydronaphthalene glutathione-lyase (epoxide-forming), EC 2.5.1.18
   (1S,2R)-Naphthalene 1,2-oxide + glutathione <-> (1S)-Hydroxy-(2S)-glutathionyl-1,2-dihydronaphthalene  (intracellular)
   Genes: LOC100893229 or LOC574614 or LOC574676 or LOC574739 or LOC578378 or LOC579110 or LOC579788 or LOC579911 or LOC581106 or LOC583081 or LOC584003 or LOC587859 or LOC588493 or LOC588496 or LOC591076 or LOC591844 or LOC753016 or LOC754063 or LOC756610
   KEGG R07004

42. (1R)-glutathionyl-(2R)-hydroxy-1,2-dihydronaphthalene glutathione-lyase (epoxide-forming), EC 2.5.1.18
   (1S,2R)-Naphthalene 1,2-oxide + glutathione <-> (1R)-Glutathionyl-(2R)-hydroxy-1,2-dihydronaphthalene  (intracellular)
   Genes: LOC100893229 or LOC574614 or LOC574676 or LOC574739 or LOC578378 or LOC579110 or LOC579788 or LOC579911 or LOC581106 or LOC583081 or LOC584003 or LOC587859 or LOC588493 or LOC588496 or LOC591076 or LOC591844 or LOC753016 or LOC754063 or LOC756610
   KEGG R07003

43. (1R)-hydroxy-(2R)-glutathionyl-1,2-dihydronaphthalene glutathione-lyase (epoxide-forming), EC 2.5.1.18
   (1R,2S)-naphthalene 1,2-oxide + glutathione <-> (1R)-Hydroxy-(2R)-glutathionyl-1,2-dihydronaphthalene  (intracellular)
   Genes: LOC100893229 or LOC574614 or LOC574676 or LOC574739 or LOC578378 or LOC579110 or LOC579788 or LOC579911 or LOC581106 or LOC583081 or LOC584003 or LOC587859 or LOC588493 or LOC588496 or LOC591076 or LOC591844 or LOC753016 or LOC754063 or LOC756610
   KEGG R07002

44. bromobenzene-3,4-oxide hydrolase, EC 3.3.2.9
   H2O + Bromobenzene-3,4-oxide <-> Bromobenzene-3,4-dihydrodiol  (intracellular)
   Genes: LOC588166
   KEGG R07071

45. bromobenzene-2,3-oxide hydrolase, EC 3.3.2.9
   H2O + Bromobenzene-2,3-oxide <-> Bromobenzene-2,3-dihydrodiol  (intracellular)
   Genes: LOC588166
   KEGG R07072

46. 1-nitronaphthalene-5,6-oxide hydrolase, EC 3.3.2.9
   H2O + 1-Nitronaphthalene-5,6-oxide <-> 1-Nitro-5,6-dihydroxy-dihydronaphthalene  (intracellular)
   Genes: LOC588166
   KEGG R07027

47. epoxide hydrolase, EC 3.3.2.9
   H2O + aflatoxin B1 exo-8,9-epoxide <-> aflatoxin B1 8,9-dihydrodiol  (intracellular)
   Genes: LOC588166
   KEGG R09410

48. microsomal epoxide hydrolase, EC 3.3.2.9
   H2O + 1a,11b-Dihydro-4,9-dimethylbenz[a]anthra[3,4-b]oxirene <-> trans-3,4-Dihydro-3,4-dihydroxy-7,12-dimethylbenz[a]anthracene  (intracellular)
   Genes: LOC588166
   KEGG R09417

Genes: LOC100893229, LOC574614, LOC574676, LOC574739, LOC578378, LOC579110, LOC579788, LOC579911, LOC581106, LOC583081, LOC584003, LOC587859, LOC588493, LOC588496, LOC591076, LOC591844, LOC753016, LOC754063, LOC756610, LOC578573, LOC578628, LOC592078, LOC592958, LOC593427, LOC764059, adh5, 756103, LOC588166, LOC578598, LOC578655, LOC578821, LOC579059, LOC581116, LOC581125, hsd11b1, LOC105447311